Organism: Trifolium pratense
Source: MapMan bin assignment (PLAZA 5.0)

Genes assigned to this bin (1):
- TPR.G26456

MapMan bin: Protein homeostasis > ubiquitin-proteasome system > 26S proteasome > 19S regulatory particle > ATPase components > regulatory component RPT1
Identifier: 19.2.5.2.1.1
Parent bin: Protein homeostasis > ubiquitin-proteasome system > 26S proteasome > 19S regulatory particle > ATPase components
